One subsystem of Path2Models BMID000000141346, a genome-scale metabolic model of Oryza sativa subsp. japonica: 4 reactions and 5 genes.
The model assigns no subsystems; reactions are grouped by the KEGG pathway of their KEGG reaction, so a group may be only a fragment of its pathway. Arrows are two-way because the pipeline did not curate directions.

1. R03898, EC 4.2.1.35
   H2O + citraconate(2-) ⇌ D-erythro-3-methylmalate(2-)  (intracellular)
   Genes: LOC4328147 or LOC4330192

2. (2R,3S)-3-methylmalate:NAD+ oxidoreductase, EC 1.1.1.85, 1.1.1.n5
   NADH(2-) + CO(2) + 2-oxobutanoate ⇌ D-erythro-3-methylmalate(2-) + NAD(+)  (intracellular)
   Genes: LOC4333613

3. (R)-2-Methylmalate hydro-lyase, EC 4.2.1.35
   H2O + citraconate(2-) ⇌ D-citramalate(2-)  (intracellular)
   Genes: LOC4328147 or LOC4330192

4. pyruvate:pyruvate acetaldehydetransferase (decarboxylating), EC 2.2.1.6, 4.1.3.18
   H(+) + 2 pyruvate ⇌ CO(2) + 2-acetyllactate  (intracellular)
   Genes: LOC4329450 or LOC4329938

Genes: LOC4328147, LOC4330192, LOC4333613, LOC4329450, LOC4329938

Subsystem: C5-Branched dibasic acid metabolism